# RNA biosynthesis > RNA polymerase II-dependent transcription > transcription elongation > SPT6-IWS1 transcription elongation complex

Organism: Micromonas commoda
Source: MapMan bin assignment (PLAZA 5.0)

RNA biosynthesis > RNA polymerase II-dependent transcription > transcription elongation > SPT6-IWS1 transcription elongation complex > component SPT6 (1):
- MCO05G283

RNA biosynthesis > RNA polymerase II-dependent transcription > transcription elongation > SPT6-IWS1 transcription elongation complex > component IWS1 (1):
MCO01G782

Identifier: 15.3.5.4
Parent bin: RNA biosynthesis > RNA polymerase II-dependent transcription > transcription elongation
Child terms with annotated genes: RNA biosynthesis > RNA polymerase II-dependent transcription > transcription elongation > SPT6-IWS1 transcription elongation complex > component SPT6 (1); RNA biosynthesis > RNA polymerase II-dependent transcription > transcription elongation > SPT6-IWS1 transcription elongation complex > component IWS1 (1)
